Organism: Sphingomonas paucimobilis NBRC 13935. Proteins placed by automatic annotation (unreviewed entries).

Member: anhydro-N-acetylmuramic acid kinase (EC 2.7.1.170). Genes: anmK (SP6_50_00070, A0A0C9NFH5)
  1,6-anhydro-N-acetyl-beta-muramate + ATP + H2O = N-acetyl-D-muramate 6-phosphate + ADP + H(+) [RHEA:24952]

Pathway: peptidoglycan recycling (cell wall biogenesis) in Sphingomonas paucimobilis NBRC 13935.
